Pathway: Starch and sucrose metabolism - Conchiformibius kuhniae
KEGG pathway ckh00500
Organism: Conchiformibius kuhniae (Prokaryotes > Bacteria > Betaproteobacteria > Conchiformibius)
Genes are placed on KEGG's reference pathway by orthology. The organism may not use every step.
Class: Metabolism > Carbohydrate metabolism

Reactions
- D-Glucose 1-phosphate => UDP-glucose. UTP + D-Glucose 1-phosphate <=> Diphosphate + UDP-glucose (R00289, EC 2.7.7.9). Catalysed by UTP--glucose-1-phosphate uridylyltransferase: galU (LVJ77_07680).
- D-Glucose => D-Glucose 6-phosphate. ATP + D-Glucose <=> ADP + D-Glucose 6-phosphate (R00299, EC 2.7.1.2). Catalysed by glucokinase: LVJ77_06750.
